Pathway: Sulfur metabolism - Clostridium asparagiforme
KEGG pathway casp00920
Organism: Clostridium asparagiforme (Prokaryotes > Bacteria > Clostridia > Enterocloster)
Projected from a reference pathway through KEGG orthologs, so not all of it need apply to this organism.
Class: Metabolism > Energy metabolism

[Cysteine biosynthesis, serine => cysteine (module M00021, complete in this genome)]
1. L-Serine => O-Acetyl-L-serine. L-Serine + Acetyl-CoA <=> O-Acetyl-L-serine + CoA (R00586, EC 2.3.1.30). Catalysed by serine O-acetyltransferase: cysE (NQ535_02815).
2. O-Acetyl-L-serine + Hydrogen sulfide => L-Cysteine. O-Acetyl-L-serine + Hydrogen sulfide <=> L-Cysteine + Acetate (R00897, EC 2.5.1.47). Catalysed by cysteine synthase: cysK (NQ535_27545).

[Further reactions]
- Sulfite <=> Hydrogen sulfide. Hydrogen sulfide + 3 NADP+ + 3 H2O <=> Sulfite + 3 NADPH + 3 H+ (R00858, EC 1.8.1.2). Catalysed by anaerobic sulfite reductase subunit C: asrC (NQ535_13275), asrC (NQ535_13570); anaerobic sulfite reductase subunit A: asrA (NQ535_13265), asrA (NQ535_13560); anaerobic sulfite reductase subunit B: asrB (NQ535_13270), asrB (NQ535_13565).
- Sulfite <=> Hydrogen sulfide. Sulfite + 3 NADH + 3 H+ <=> Hydrogen sulfide + 3 NAD+ + 3 H2O (R10146). Catalysed by anaerobic sulfite reductase subunit C: asrC; anaerobic sulfite reductase subunit A: asrA; anaerobic sulfite reductase subunit B: asrB.
- O-Succinyl-L-homoserine + Hydrogen sulfide => Succinate + L-Homocysteine. O-Succinyl-L-homoserine + Hydrogen sulfide <=> L-Homocysteine + Succinate (R01288, EC 2.5.1.48). Catalysed by cystathionine gamma-synthase: NQ535_24115.
- L-Homoserine => O-Succinyl-L-homoserine. Succinyl-CoA + L-Homoserine <=> CoA + O-Succinyl-L-homoserine (R01777, EC 2.3.1.46). Catalysed by homoserine O-succinyltransferase/O-acetyltransferase: metA (NQ535_18525).

[Other genes on the map]
- NQ535_21210: ABC transporter permease [K15554]
- NQ535_16910: ABC transporter ATP-binding protein [K15555; EC 7.6.2.14]
- NQ535_21205: ABC transporter ATP-binding protein [K15555; EC 7.6.2.14]
- NQ535_26010: ABC transporter ATP-binding protein [K15555; EC 7.6.2.14]

[Modules complete in this genome]
- Cysteine biosynthesis, serine => cysteine (M00021)
